Peroxisome - Enterobacter asburiae L1
KEGG pathway eau04146
Organism: Enterobacter asburiae L1 (Prokaryotes > Bacteria > Enterobacteria > Enterobacter)
The steps and any description are KEGG's general ones. This genome's genes are matched to them by orthology.
Class: Cellular Processes > Transport and catabolism

[Genes]
- DI57_05805: long-chain fatty acid--CoA ligase [K01897; EC 6.2.1.3]
- nudC (DI57_17415): NADH pyrophosphatase [K03426; EC 3.6.1.22]
- DI57_10100: isocitrate dehydrogenase [K00031; EC 1.1.1.42]
- katE (DI57_09810): hydroperoxidase [K03781; EC 1.11.1.6]
- DI57_09360: superoxide dismutase [K04565; EC 1.15.1.1]
- DI57_09410: superoxide dismutase [K04564; EC 1.15.1.1]
- DI57_18935: superoxide dismutase [K04564; EC 1.15.1.1]
